L-methionine biosynthesis via de novo pathway in Arachidicoccus soli

Class: Amino-acid biosynthesis. Proteins placed by automatic annotation (unreviewed entries).

Sub-pathway: L-homocysteine from O-succinyl-L-homoserine
Step 1 of 1. Genes: metZ (D6B99_02575, A0A386HL24)
  O-succinyl-L-homoserine + hydrogen sulfide = L-homocysteine + succinate [RHEA:27826]

Sub-pathway: L-homoserine from L-aspartate
Step 1 of 3: aspartate kinase (EC 2.7.2.4). Genes: D6B99_04355 (A0A386HME3), D6B99_04085 (A0A386HNF3)
  L-aspartate + ATP = 4-phospho-L-aspartate + ADP [RHEA:23776]
Step 1 of 3: aspartate kinase (EC 2.7.2.4); homoserine dehydrogenase (EC 1.1.1.3). Genes: D6B99_14865 (A0A386HSJ0)
  L-aspartate + ATP = 4-phospho-L-aspartate + ADP [RHEA:23776]
  L-homoserine + NAD(+) = L-aspartate 4-semialdehyde + NADH + H(+) [RHEA:15757]
  L-homoserine + NADP(+) = L-aspartate 4-semialdehyde + NADPH + H(+) [RHEA:15761]
Step 2 of 3: aspartate-semialdehyde dehydrogenase (EC 1.2.1.11). Genes: asd (D6B99_12720, A0A386HUV0)
  L-aspartate 4-semialdehyde + phosphate + NADP(+) = 4-phospho-L-aspartate + NADPH + H(+) [RHEA:24284]
Step 3 of 3: homoserine dehydrogenase (EC 1.1.1.3). Genes: D6B99_14975 (A0A386HU08)
  L-homoserine + NADP(+) = L-aspartate 4-semialdehyde + NADPH + H(+) [RHEA:15761]

Sub-pathway: L-methionine from L-homocysteine (MetE route)
Step 1 of 1: 5-methyltetrahydropteroyltriglutamate--homocysteine S-methyltransferase (EC 2.1.1.14). Genes: metE (D6B99_13360, A0A386HUN1)
  5-methyltetrahydropteroyltri-L-glutamate + L-homocysteine = tetrahydropteroyltri-L-glutamate + L-methionine [RHEA:21196]

Sub-pathway: L-methionine from L-homocysteine (MetH route)
Step 1 of 1: methionine synthase (EC 2.1.1.13). Genes: D6B99_13945 (A0A386HRM5)
  (6S)-5-methyl-5,6,7,8-tetrahydrofolate + L-homocysteine = (6S)-5,6,7,8-tetrahydrofolate + L-methionine [RHEA:11172]

Sub-pathway: O-acetyl-L-homoserine from L-homoserine
Step 1 of 1: homoserine O-acetyltransferase (EC 2.3.1.31). Genes: metX (D6B99_14970, A0A386HSK8)
  L-homoserine + acetyl-CoA = O-acetyl-L-homoserine + CoA [RHEA:13701]
